Protein translocation > mitochondrion > inner mitochondrion membrane TIM translocation system > component Tim23
Tripterygium wilfordii, MapMan bin assignment (PLAZA 5.0)

Identifier: 23.2.3.5
Parent bin: Protein translocation > mitochondrion > inner mitochondrion membrane TIM translocation system

Genes assigned to this bin (3):
- TWI12G0545
- TWI56G0343
- TWI79G0419
